Clusters of the STRING functional association network
Organism: Bombyx mori
Each line gives the genes, then the name.

H9ITY1_BOMMO, H9IU82_BOMMO, H9IWG2_BOMMO, H9J082_BOMMO, H9J1V1_BOMMO, H9J1V2_BOMMO, H9J2Y0_BOMMO, H9J3P1_BOMMO, H9J4J9_BOMMO, H9J4K0_BOMMO, H9J7S8_BOMMO, H9J833_BOMMO, H9JAL1_BOMMO, H9JAL2_BOMMO, Apkc, H9JDL0_BOMMO, H9JDL2_BOMMO, H9JDL3_BOMMO, H9JFW3_BOMMO, H9JFW4_BOMMO, H9JIQ6_BOMMO, H9JJR5_BOMMO, H9JKG5_BOMMO, H9JWR4_BOMMO, H9JWR5_BOMMO -> Mixed, incl. Apical protein localization, and PI5P Regulates TP53 Acetylation
H9IWG2_BOMMO, H9J2Y0_BOMMO, H9J3P1_BOMMO, H9J4J9_BOMMO, H9J4K0_BOMMO, H9J7S8_BOMMO, H9J833_BOMMO, H9JAL1_BOMMO, H9JAL2_BOMMO, Apkc, H9JIQ6_BOMMO, H9JJR5_BOMMO, H9JKG5_BOMMO -> Asymmetric neuroblast division, and PI5P Regulates TP53 Acetylation
H9J4J9_BOMMO, H9J4K0_BOMMO, H9J7S8_BOMMO, H9JAL2_BOMMO, Apkc -> PB1 domain, and Spot adherens junction
H9ITY1_BOMMO, H9IU82_BOMMO, H9J082_BOMMO, H9J1V1_BOMMO, H9J1V2_BOMMO, H9JDL0_BOMMO, H9JDL2_BOMMO, H9JDL3_BOMMO, H9JFW3_BOMMO, H9JFW4_BOMMO, H9JWR4_BOMMO, H9JWR5_BOMMO -> Subapical complex, and Guanylate kinase homologues.
H9J082_BOMMO, H9JDL0_BOMMO, H9JDL2_BOMMO, H9JDL3_BOMMO, H9JFW3_BOMMO, H9JFW4_BOMMO -> Zonula adherens maintenance, and Regulation of ubiquitin-dependent endocytosis
H9ITP8_BOMMO, H9IUL1_BOMMO, H9IUL2_BOMMO, H9J1N7_BOMMO, H9J2G0_BOMMO, H9J2J5_BOMMO, H9J3K6_BOMMO, H9J3K7_BOMMO, H9J8M3_BOMMO, H9J8Z3_BOMMO, H9J9Y6_BOMMO, H9JA10_BOMMO, H9JA71_BOMMO, H9JA72_BOMMO, H9JAH7_BOMMO, H9JFE1_BOMMO, H9JG64_BOMMO, H9JG65_BOMMO, H9JKS3_BOMMO, H9JT52_BOMMO, H9JUG5_BOMMO, H9JW42_BOMMO, H9JWP0_BOMMO, H9JWW4_BOMMO, H9JWW5_BOMMO, H9JYC5_BOMMO -> Mixed, incl. Other semaphorin interactions, and Cobalamin transport
H9ITP8_BOMMO, H9IUL1_BOMMO, H9IUL2_BOMMO, H9J1N7_BOMMO, H9J2G0_BOMMO, H9J2J5_BOMMO, H9J3K6_BOMMO, H9J3K7_BOMMO, H9J8Z3_BOMMO, H9JA10_BOMMO, H9JA71_BOMMO, H9JA72_BOMMO, H9JAH7_BOMMO, H9JFE1_BOMMO, H9JG64_BOMMO, H9JG65_BOMMO, H9JKS3_BOMMO, H9JW42_BOMMO, H9JWP0_BOMMO, H9JWW4_BOMMO, H9JWW5_BOMMO -> Mixed, incl. Other semaphorin interactions, and Bestrophin, RFP-TM, chloride channel
H9IUL1_BOMMO, H9IUL2_BOMMO, H9J2G0_BOMMO, H9J3K6_BOMMO, H9J3K7_BOMMO, H9J8Z3_BOMMO, H9JA71_BOMMO, H9JA72_BOMMO, H9JG64_BOMMO, H9JG65_BOMMO, H9JWP0_BOMMO -> Other semaphorin interactions
H9IUL1_BOMMO, H9IUL2_BOMMO, H9J2G0_BOMMO, H9J8Z3_BOMMO, H9JWP0_BOMMO -> Other semaphorin interactions
H9ITP8_BOMMO, H9J2J5_BOMMO, H9JAH7_BOMMO, H9JFE1_BOMMO, H9JW42_BOMMO -> Mixed, incl. Cyclase activator activity, and Bestrophin, RFP-TM, chloride channel
H9J8M3_BOMMO, H9J9Y6_BOMMO, H9JT52_BOMMO, H9JUG5_BOMMO, H9JYC5_BOMMO -> Cobalamin transport, and Renal absorption
H9IZR7_BOMMO, H9J212_BOMMO, H9JBQ0_BOMMO, H9JCM0_BOMMO, H9JJ39_BOMMO -> Mixed, incl. Snapin/Pallidin, and Mitochondrial translational termination
H9IUQ0_BOMMO, H9IUT9_BOMMO, H9IVP9_BOMMO, H9IXM4_BOMMO, H9IXM5_BOMMO, H9IXM6_BOMMO, H9IYA4_BOMMO, H9IYK6_BOMMO, H9J1I7_BOMMO, H9J1K7_BOMMO, H9J2M4_BOMMO, H9J2X1_BOMMO, H9J303_BOMMO, H9J4G7_BOMMO, H9J4N8_BOMMO, H9J4Q3_BOMMO, H9J639_BOMMO, H9J681_BOMMO, H9J6I2_BOMMO, H9J6K8_BOMMO, H9J714_BOMMO, H9J908_BOMMO, H9J909_BOMMO, H9J9N5_BOMMO, H9JBA7_BOMMO, H9JD40_BOMMO, H9JD63_BOMMO, H9JDW8_BOMMO, H9JFN0_BOMMO, H9JG54_BOMMO, H9JGI6_BOMMO, H9JJ93_BOMMO, H9JKU7_BOMMO, H9JM10_BOMMO, H9JMS8_BOMMO, H9JNM8_BOMMO, H9JP11_BOMMO, H9JP52_BOMMO, H9JQ51_BOMMO, H9JQ54_BOMMO, H9JTD7_BOMMO, H9JTZ8_BOMMO, H9JUL7_BOMMO, H9JUL8_BOMMO, MATS1, H9JVF4_BOMMO, H9JXS3_BOMMO, H9JXZ6_BOMMO, Q1HPV3_BOMMO -> Mixed, incl. Phosphatase regulator activity, and Protein phosphatase 2A homologues, catalytic domain.
H9IUQ0_BOMMO, H9IVP9_BOMMO, H9IXM4_BOMMO, H9IXM5_BOMMO, H9IXM6_BOMMO, H9IYA4_BOMMO, H9IYK6_BOMMO, H9J1I7_BOMMO, H9J1K7_BOMMO, H9J2M4_BOMMO, H9J4G7_BOMMO, H9J4N8_BOMMO, H9J639_BOMMO, H9J681_BOMMO, H9J6I2_BOMMO, H9J6K8_BOMMO, H9JD40_BOMMO, H9JD63_BOMMO, H9JFN0_BOMMO, H9JG54_BOMMO, H9JGI6_BOMMO, H9JJ93_BOMMO, H9JKU7_BOMMO, H9JMS8_BOMMO, H9JNM8_BOMMO, H9JP11_BOMMO, H9JP52_BOMMO, H9JQ51_BOMMO, H9JQ54_BOMMO, H9JTD7_BOMMO, H9JTZ8_BOMMO, H9JUL7_BOMMO, H9JUL8_BOMMO, H9JVF4_BOMMO, H9JXZ6_BOMMO, Q1HPV3_BOMMO -> Phosphatase regulator activity, and Protein phosphatase 2A homologues, catalytic domain.
H9IUQ0_BOMMO, H9IVP9_BOMMO, H9IYA4_BOMMO, H9IYK6_BOMMO, H9J1I7_BOMMO, H9J1K7_BOMMO, H9J2M4_BOMMO, H9J4G7_BOMMO, H9J639_BOMMO, H9J681_BOMMO, H9J6I2_BOMMO, H9J6K8_BOMMO, H9JD63_BOMMO, H9JFN0_BOMMO, H9JGI6_BOMMO, H9JMS8_BOMMO, H9JNM8_BOMMO, H9JP11_BOMMO, H9JP52_BOMMO, H9JQ51_BOMMO, H9JTZ8_BOMMO, H9JVF4_BOMMO, H9JXZ6_BOMMO, Q1HPV3_BOMMO -> Magnesium-dependent protein serine/threonine phosphatase complex, and Cyclin A/B1/B2 associated events during G2/M transition
H9IUQ0_BOMMO, H9IVP9_BOMMO, H9IYA4_BOMMO, H9IYK6_BOMMO, H9J1I7_BOMMO, H9J1K7_BOMMO, H9J2M4_BOMMO, H9J4G7_BOMMO, H9J639_BOMMO, H9J681_BOMMO, H9J6I2_BOMMO, H9JD63_BOMMO, H9JFN0_BOMMO, H9JGI6_BOMMO, H9JMS8_BOMMO, H9JQ51_BOMMO, H9JTZ8_BOMMO, H9JVF4_BOMMO, H9JXZ6_BOMMO -> Magnesium-dependent protein serine/threonine phosphatase complex, and Cyclin A/B1/B2 associated events during G2/M transition
H9IYA4_BOMMO, H9IYK6_BOMMO, H9J1I7_BOMMO, H9J4G7_BOMMO, H9J639_BOMMO, H9J6I2_BOMMO, H9JD63_BOMMO, H9JGI6_BOMMO, H9JMS8_BOMMO, H9JQ51_BOMMO -> Protein phosphatase type 2A complex, and Intracellular cholesterol transport
H9IYK6_BOMMO, H9J4G7_BOMMO, H9J639_BOMMO, H9JD63_BOMMO, H9JMS8_BOMMO -> Protein phosphatase type 2A complex
H9IUQ0_BOMMO, H9J1K7_BOMMO, H9J681_BOMMO, H9JFN0_BOMMO, H9JTZ8_BOMMO, H9JVF4_BOMMO -> Mixed, incl. Protein phosphatase 4 complex, and Protein phosphatase 2A binding
H9J6K8_BOMMO, H9JNM8_BOMMO, H9JP11_BOMMO, H9JP52_BOMMO, Q1HPV3_BOMMO -> Mixed, incl. Metallo-dependent phosphatase-like, and Regulation of postsynapse organization
H9IXM4_BOMMO, H9IXM5_BOMMO, H9IXM6_BOMMO, H9J4N8_BOMMO, H9JD40_BOMMO, H9JG54_BOMMO, H9JJ93_BOMMO, H9JKU7_BOMMO, H9JTD7_BOMMO, H9JUL7_BOMMO, H9JUL8_BOMMO -> Mixed, incl. Glycogen binding, and Protein phosphatase 2A homologues, catalytic domain.
H9IXM6_BOMMO, H9J4N8_BOMMO, H9JD40_BOMMO, H9JTD7_BOMMO, H9JUL7_BOMMO, H9JUL8_BOMMO -> Protein serine/threonine phosphatase inhibitor activity, and Protein phosphatase 2A homologues, catalytic domain.
H9IUT9_BOMMO, H9J2X1_BOMMO, H9J303_BOMMO, H9J4Q3_BOMMO, H9J714_BOMMO, H9J908_BOMMO, H9J909_BOMMO, H9J9N5_BOMMO, H9JBA7_BOMMO, H9JDW8_BOMMO, H9JM10_BOMMO, MATS1, H9JXS3_BOMMO -> Mixed, incl. FAR/SIN/STRIPAK complex, and Negative regulation of neuron projection arborization
H9J2X1_BOMMO, H9J303_BOMMO, H9J4Q3_BOMMO, H9J908_BOMMO, H9J909_BOMMO, H9JDW8_BOMMO, MATS1 -> Mixed, incl. Negative regulation of neuron projection arborization, and Dual specificity protein phosphatase, N-terminal half
H9IU35_BOMMO, H9J7K4_BOMMO, H9J9M2_BOMMO, H9JFP4_BOMMO, H9JIH9_BOMMO -> Endoplasmic reticulum vesicle transporter , and tRNA methyl transferase HUP domain
H9IUT9_BOMMO, H9J714_BOMMO, H9J9N5_BOMMO, H9JBA7_BOMMO, H9JM10_BOMMO, H9JXS3_BOMMO -> FAR/SIN/STRIPAK complex
H9IS70_BOMMO, H9IS71_BOMMO, H9ITC7_BOMMO, H9ITC8_BOMMO, Alg-2, H9IXY7_BOMMO, H9JCX9_BOMMO, H9JH80_BOMMO, H9JPQ0_BOMMO, H9JTB4_BOMMO -> Mixed, incl. calpain_III, and Protein transport along microtubule
H9ITC7_BOMMO, H9ITC8_BOMMO, H9JH80_BOMMO, H9JPQ0_BOMMO, H9JTB4_BOMMO -> Protein transport along microtubule, and Guanylate kinase
H9IS91_BOMMO, H9IUD3_BOMMO, H9IUG4_BOMMO, H9IUG5_BOMMO, H9IUI5_BOMMO, H9IVG7_BOMMO, H9IX15_BOMMO, H9IY83_BOMMO, H9IY96_BOMMO, H9J2B5_BOMMO, H9J697_BOMMO, H9J699_BOMMO, H9JB68_BOMMO, H9JBI8_BOMMO, H9JEQ7_BOMMO, H9JH14_BOMMO, H9JH45_BOMMO, H9JIP5_BOMMO, H9JIR5_BOMMO, H9JMB5_BOMMO, H9JRN9_BOMMO, H9JYB2_BOMMO, H9JYI6_BOMMO -> Mixed, incl. Initiation of Nuclear Envelope (NE) Reformation, and DNA replication termination
H9IS91_BOMMO, H9IX15_BOMMO, H9J2B5_BOMMO, H9JB68_BOMMO, H9JEQ7_BOMMO, H9JH45_BOMMO, H9JIP5_BOMMO, H9JIR5_BOMMO, H9JMB5_BOMMO, H9JRN9_BOMMO, H9JYI6_BOMMO -> Initiation of Nuclear Envelope (NE) Reformation, and DNA replication termination
H9IX15_BOMMO, H9J2B5_BOMMO, H9JEQ7_BOMMO, H9JH45_BOMMO, H9JIP5_BOMMO, H9JMB5_BOMMO -> Initiation of Nuclear Envelope (NE) Reformation
H9IUD3_BOMMO, H9IUG5_BOMMO, H9IUI5_BOMMO, H9IVG7_BOMMO, H9IY83_BOMMO, H9IY96_BOMMO, H9J699_BOMMO, H9JH14_BOMMO, H9JYB2_BOMMO -> Mostly uncharacterized, incl. Anchoring of the basal body to the plasma membrane
A0A1U6USP0, A5JNM1_BOMMO, Pka-r2, H9ITU9_BOMMO, H9IU49_BOMMO, H9IUQ2_BOMMO, H9IV83_BOMMO, H9IY77_BOMMO, H9J521_BOMMO, H9J741_BOMMO, H9J8W0_BOMMO, H9J9B9_BOMMO, H9JAK8_BOMMO, H9JB95_BOMMO, H9JBE6_BOMMO, H9JBI6_BOMMO, H9JBX2_BOMMO, H9JDE6_BOMMO, H9JEI0_BOMMO, H9JEI1_BOMMO, H9JF27_BOMMO, H9JFI7_BOMMO, H9JGJ4_BOMMO, PKG-I, H9JH58_BOMMO, H9JH59_BOMMO, H9JH60_BOMMO, H9JIB7_BOMMO, H9JIR1_BOMMO, H9JJ56_BOMMO, H9JJ57_BOMMO, H9JLT2_BOMMO, H9JMJ4_BOMMO, H9JQ88_BOMMO, H9JRC5_BOMMO, H9JSG1_BOMMO, H9JX06_BOMMO, H9JX08_BOMMO, H9JX66_BOMMO, Cpkc -> Mixed, incl. Cyclic nucleotide-dependent protein kinase activity, and Protein kinase A binding
A0A1U6USP0, A5JNM1_BOMMO, Pka-r2, H9IU49_BOMMO, H9IUQ2_BOMMO, H9IV83_BOMMO, H9IY77_BOMMO, H9J741_BOMMO, H9J8W0_BOMMO, H9JAK8_BOMMO, H9JB95_BOMMO, H9JBE6_BOMMO, H9JBI6_BOMMO, H9JBX2_BOMMO, H9JEI0_BOMMO, H9JEI1_BOMMO, H9JF27_BOMMO, H9JFI7_BOMMO, PKG-I, H9JH58_BOMMO, H9JH59_BOMMO, H9JH60_BOMMO, H9JIR1_BOMMO, H9JJ56_BOMMO, H9JJ57_BOMMO, H9JMJ4_BOMMO, H9JQ88_BOMMO, H9JRC5_BOMMO, H9JSG1_BOMMO, H9JX06_BOMMO, H9JX08_BOMMO, H9JX66_BOMMO, Cpkc -> Mixed, incl. Cyclic nucleotide-dependent protein kinase activity, and Protein kinase A binding
A0A1U6USP0, A5JNM1_BOMMO, Pka-r2, H9IUQ2_BOMMO, H9IV83_BOMMO, H9IY77_BOMMO, H9JB95_BOMMO, H9JBE6_BOMMO, H9JBI6_BOMMO, H9JEI0_BOMMO, H9JEI1_BOMMO, PKG-I, H9JH58_BOMMO, H9JH59_BOMMO, H9JIR1_BOMMO, H9JQ88_BOMMO -> Cyclic nucleotide-dependent protein kinase activity, and Protein kinase A catalytic subunit binding
A5JNM1_BOMMO, Pka-r2, H9IUQ2_BOMMO, H9IV83_BOMMO, H9IY77_BOMMO, H9JB95_BOMMO, H9JBE6_BOMMO, H9JEI0_BOMMO, H9JEI1_BOMMO, H9JH58_BOMMO, H9JQ88_BOMMO -> GPER1 signaling, and Neuron death
A5JNM1_BOMMO, Pka-r2, H9IV83_BOMMO, H9JB95_BOMMO, H9JQ88_BOMMO -> GPER1 signaling
A1YVX2_BOMMO, H9ISS3_BOMMO, H9ITE8_BOMMO, H9IV00_BOMMO, H9IV01_BOMMO, H9IVB7_BOMMO, H9IWL2_BOMMO, H9IZB8_BOMMO, H9IZN4_BOMMO, Pabp, H9J463_BOMMO, H9J5T2_BOMMO, H9J945_BOMMO, H9JAB7_BOMMO, H9JAB8_BOMMO, H9JD69_BOMMO, H9JKD0_BOMMO, Eif2g, H9JRK8_BOMMO, H9JT12_BOMMO, H9JTH1_BOMMO, Q0ZB78_BOMMO, Eif-4a -> Mixed, incl. Recycling of eIF2:GDP, and Eukaryotic translation initiation factor 4F complex
H9IU49_BOMMO, H9J741_BOMMO, H9J8W0_BOMMO, H9JF27_BOMMO, H9JFI7_BOMMO, H9JMJ4_BOMMO, H9JSG1_BOMMO, H9JX06_BOMMO, H9JX08_BOMMO, H9JX66_BOMMO, Cpkc -> Mixed, incl. Protein kinase C activity, and G protein-coupled receptor kinase activity
H9J741_BOMMO, H9JF27_BOMMO, H9JMJ4_BOMMO, H9JX06_BOMMO, Cpkc -> G protein-coupled receptor kinase activity, and Protein kinase C activity
